CDP-diacylglycerol biosynthesis in Actinomyces weissii

Class: Phospholipid metabolism. Proteins placed by automatic annotation (unreviewed entries).

Sub-pathway: CDP-diacylglycerol from sn-glycerol 3-phosphate
Step 3 of 3: phosphatidate cytidylyltransferase (EC 2.7.7.41). Genes: JG540_06825 (A0A7T7M8D5)
  a 1,2-diacyl-sn-glycero-3-phosphate + CTP + H(+) = a CDP-1,2-diacyl-sn-glycerol + diphosphate [RHEA:16229]
